CRISPR-Cas system in Brooklawnia sp. SH051

Genome GCF_030297015.1 (Actinomycetota); 7 of 46 orthologous groups present.

- Cas3, CRISPR-Cas type I system-associated endonuclease/helicase Cas3 (COG1203): QUE25_RS03275 (WP_286267537.1, 938 aa)
- Cas1, CRISPR-Cas system-associated integrase Cas1 (COG1518): QUE25_RS03305 (WP_286268484.1, 337 aa)
- Cas5, CRISPR/Cas system-associated protein Cas5, RAMP superfamily (COG1688): QUE25_RS03295 (WP_286267545.1, 233 aa)
- Csa3, CRISPR-associated protein Csa3, CARF domain (COG3415): QUE25_RS06090 (WP_286263556.1, 156 aa), QUE25_RS10160 (WP_286264642.1, 357 aa), QUE25_RS10390 (WP_286264713.1, 260 aa)
- Cas6e, CRISPR-Cas system endoribonuclease Cas6e, RAMP superfamily (COG5934): QUE25_RS03290 (WP_286267543.1, 374 aa)
- Cas8e, CRISPR-Cas system type I-E effector complex large subunit Cas8e (COG5942): QUE25_RS03280 (WP_286267539.1, 533 aa)
- Cse2gr11, CRISPR-Cas system type I-E effector complex small subunit Cse2 (COG5949): QUE25_RS03285 (WP_286267541.1, 216 aa)
Not found in this genome: Csm5 (COG1332), Cmr4 (COG1336), Csm3 (COG1337), Cas2 (COG1343), Cas10 (COG1353), Cmr1 (COG1367), Csm2 (COG1421), Cas4 (COG1468), Csx1 (COG1517), Csm4 (COG1567), Cas6 (COG1583), Cmr6 (COG1604), Cmr3 (COG1769), Cas7 (COG1857), Cas3 (COG2254), Cmr5 (COG3337), Cas9 (COG3513), Cas7 (COG3649), Csm6 (COG4006), Cas4 (COG4343), Cas6a (COG5551), Cas10d (COG5930), Cas12a (COG5931), Cas3f (COG5932), Cas5f (COG5933), Cas6f (COG5935), Cas7f (COG5936), Cas8a4 (COG5937), Cas8b1 (COG5938), Cas8b2 (COG5939), Cas8b3 (COG5940), Cas8c (COG5941), Cas8f (COG5943), Cas8g1 (COG5944), Csb1gr7 (COG5945), Csb5gr5 (COG5946), Csc1gr5 (COG5947), Csc2gr7 (COG5948), Csx10gr5 (COG5950)
